Organism: Moraxella caviae. Proteins placed by automatic annotation (unreviewed entries).

Sub-pathway: dimethylallyl diphosphate from (2E)-4-hydroxy-3-methylbutenyl diphosphate
Step 1 of 1: 4-hydroxy-3-methylbut-2-enyl diphosphate reductase (EC 1.17.7.4). Genes: ispH (B0181_00895, A0A1T0ABK7)
  dimethylallyl diphosphate + 2 oxidized [2Fe-2S]-[ferredoxin] + H2O = (2E)-4-hydroxy-3-methylbut-2-enyl diphosphate + 2 reduced [2Fe-2S]-[ferredoxin] + 2 H(+) [RHEA:24825]
  isopentenyl diphosphate + 2 oxidized [2Fe-2S]-[ferredoxin] + H2O = (2E)-4-hydroxy-3-methylbut-2-enyl diphosphate + 2 reduced [2Fe-2S]-[ferredoxin] + 2 H(+) [RHEA:24488]

Pathway: dimethylallyl diphosphate biosynthesis (isoprenoid biosynthesis) in Moraxella caviae.
